SQOR
Organism: Homo sapiens
Evidence: text mining, prediction, high-throughput screens or automatic expansion of pathway diagrams; not curated as such by hand
Identifier: Q9Y6N5
Protein name: Sulfide:quinone oxidoreductase, mitochondrial

Text-mined or predicted regulation:
- Transcription factors without a cited paper, each regulates transcription of SQOR: CEBPA, CTCF, E2F4, ETS1, FOS, FOXA1, GATA2, GATA3, HNF4A, RUNX1, TFAP2C [PAZAR, DoRothEA confidence D]; GRHL2, KLF6, NR5A2, PGR, ZNF750 [ReMap, DoRothEA confidence D]; STAT1 [PAZAR, ReMap, DoRothEA confidence B]